Cell cycle organisation > DNA replication > telomere replication > telomere integrity maintenance complex > component TEN1
Digitaria exilis, MapMan bin assignment (PLAZA 5.0)

Identifier: 13.2.5.2.2
Parent bin: Cell cycle organisation > DNA replication > telomere replication > telomere integrity maintenance complex

Genes assigned to this bin (5):
DexiUA01G0027360 Dexi2A01G0003450 Dexi1B01G0015410 Dexi2B01G0003270 Dexi1A01G0016490
